Pathway: Fluorobenzoate degradation - Rhodoferax ferrireducens
KEGG pathway rfr00364
Organism: Rhodoferax ferrireducens (Prokaryotes > Bacteria > Betaproteobacteria > Rhodoferax)
Projected from a reference pathway through KEGG orthologs, so not all of it need apply to this organism.
Class: Metabolism > Xenobiotics biodegradation and metabolism

## Reactions
5-Fluoromuconolactone => 2-Maleylacetate. 5-Fluoromuconolactone + H2O <=> 2-Maleylacetate + Hydrofluoric acid (R08120, EC 3.1.1.45). Catalysed by carboxymethylenebutenolidase: Rfer_3313, Rfer_3810.
4-Fluoromuconolactone => 2-Maleylacetate. 4-Fluoromuconolactone + H2O <=> 2-Maleylacetate + Hydrofluoric acid (R08121, EC 3.1.1.45). Catalysed by carboxymethylenebutenolidase: Rfer_3313, Rfer_3810.
